# beta-Lactam resistance - Rhodanobacter glycinis
KEGG pathway rgl01501
Organism: Rhodanobacter glycinis (Prokaryotes > Bacteria > other Gammaproteobacteria > Rhodanobacter)
Genes are placed on KEGG's reference pathway by orthology. The organism may not use every step.
Only part of this genome's gene assignments is listed here.
Class: Human Diseases > Drug resistance: antimicrobial

Interactions and regulation (reference wiring, genes placed by orthology)
- Key: -> activation, -| inhibition, => induced expression, =| repressed expression, --- binding, -+- dissociation, ..> indirect effect, -/- lost interaction, ... state change.
- bla -| beta-Lactam antibiotics
- beta-Lactam antibiotics -| mrdA; CS053_08945 [oprM]

Genes
- nagZ (CS053_10475): beta-N-acetylhexosaminidase [K01207; EC 3.2.1.52]
- mrdA (CS053_03855): penicillin-binding protein 2 [K05515; EC 3.4.16.4]
- bla (CS053_17460): beta-lactamase class A [K17836; EC 3.5.2.6]
- bla (CS053_09660): metallo-beta-lactamase class B [K17837; EC 3.5.2.6]
- CS053_08945: efflux transporter outer membrane subunit [K18139]

Modules complete in this genome
- beta-Lactam resistance, Bla system (M00627)
